Multi-process regulation > phosphatidylinositol and inositol phosphate system > degradation > 5-phosphatase activities
Lactuca sativa, MapMan bin assignment (PLAZA 5.0)

Identifier: 27.5.2.4
Parent bin: Multi-process regulation > phosphatidylinositol and inositol phosphate system > degradation
Child terms with annotated genes: Multi-process regulation > phosphatidylinositol and inositol phosphate system > degradation > 5-phosphatase activities > type-I inositol-polyphosphate 5-phosphatase (14); Multi-process regulation > phosphatidylinositol and inositol phosphate system > degradation > 5-phosphatase activities > type-II inositol-polyphosphate 5-phosphatase (2)

Multi-process regulation > phosphatidylinositol and inositol phosphate system > degradation > 5-phosphatase activities > type-I inositol-polyphosphate 5-phosphatase (14):
- Lsat_1_v5_gn_8_57061
- Lsat_1_v5_gn_9_42301
- Lsat_1_v5_gn_3_16460
- Lsat_1_v5_gn_5_186400
- Lsat_1_v5_gn_6_101360
- Lsat_1_v5_gn_7_64840
- Lsat_1_v5_gn_6_68281
- Lsat_1_v5_gn_9_6160
- Lsat_1_v5_gn_2_90600
- Lsat_1_v5_gn_6_67540
- Lsat_1_v5_gn_8_34621
- Lsat_1_v5_gn_4_141521
- Lsat_1_v5_gn_2_63361
- Lsat_1_v5_gn_9_78041

Multi-process regulation > phosphatidylinositol and inositol phosphate system > degradation > 5-phosphatase activities > type-II inositol-polyphosphate 5-phosphatase (2):
- Lsat_1_v5_gn_1_76961
- Lsat_1_v5_gn_2_108480
